Organism: Helianthus annuus
Source: MapMan bin assignment (PLAZA 5.0)

Genes assigned to this bin (2):
- HanXRQChr05g0155441
- HanXRQChr14g0438801

MapMan bin: Cell cycle organisation > mitosis and meiosis > metaphase to anaphase transition > Anaphase-Promoting Complex/Cyclosome (APC/C)-dependent ubiquitination > APC/C E3 ubiquitin protein ligase complex > arc lamp subcomplex > component APC8
Identifier: 13.3.3.1.1.2.4
Parent bin: Cell cycle organisation > mitosis and meiosis > metaphase to anaphase transition > Anaphase-Promoting Complex/Cyclosome (APC/C)-dependent ubiquitination > APC/C E3 ubiquitin protein ligase complex > arc lamp subcomplex
